Organism: Chlamydomonas reinhardtii
Source: MapMan bin assignment (PLAZA 5.0)

Genes assigned to this bin (1):
- CHLRE_09g402034v5 (uncharacterized protein)

MapMan bin: RNA processing > RNA modification > thiolation > CTU1-URM1 pathway > adenylyltransferase (CNX5)
Identifier: 16.5.5.1.3
Parent bin: RNA processing > RNA modification > thiolation > CTU1-URM1 pathway
